MapMan bin: Protein homeostasis > ubiquitin-proteasome system > ubiquitin-fold protein conjugation > MUB conjugation > ubiquitin-fold protein (MUB)
Species: Oryza sativa Kitaake
Database: MapMan bin assignment (PLAZA 5.0)
Identifier: 19.2.2.5.1
Parent bin: Protein homeostasis > ubiquitin-proteasome system > ubiquitin-fold protein conjugation > MUB conjugation

Genes assigned to this bin (4):
OsKitaake06g085500, OsKitaake03g222200, OsKitaake04g109100, OsKitaake02g335300
